7-cyano-7-deazaguanine biosynthesis in Leptospira weilii serovar Ranarum str. ICFT

Class: Purine metabolism. Proteins placed by automatic annotation (unreviewed entries).

Member: 6-carboxytetrahydropterin synthase (EC 4.1.2.50). Genes: LEP1GSC060_1662 (N1W7S8), queD (LEP1GSC060_2712, N1WPS5)
  7,8-dihydroneopterin 3'-triphosphate + H2O = 6-carboxy-5,6,7,8-tetrahydropterin + triphosphate + acetaldehyde + 2 H(+) [RHEA:27966]
Member: 7-carboxy-7-deazaguanine synthase (EC 4.3.99.3). Genes: queE (LEP1GSC060_3283, N1WIU8)
  6-carboxy-5,6,7,8-tetrahydropterin + H(+) = 7-carboxy-7-carbaguanine + NH4(+) [RHEA:27974]
Member: 7-cyano-7-deazaguanine synthase (EC 6.3.4.20). Genes: queC (LEP1GSC060_2711, N1WKJ7)
  7-carboxy-7-carbaguanine + NH4(+) + 2 ATP = 7-cyano-7-carbaguanine + 2 AMP + 2 diphosphate + 2 H(+) [RHEA:27982]
